Glutathione biosynthesis in Acidithiobacillus ferrooxidans ATCC 23270

Class: Sulfur metabolism. Proteins placed by automatic annotation (unreviewed entries).

Sub-pathway: glutathione from L-cysteine and L-glutamate
Step 2 of 2: glutathione synthase (EC 6.3.2.3). Genes: gshB (AFE_3063, B7JAH2)
  gamma-L-glutamyl-L-cysteine + glycine + ATP = glutathione + ADP + phosphate + H(+) [RHEA:13557]
